One subsystem of EMBL GEMs Dethiosulfatarculus sandiegensis SPR, a genome-scale metabolic model of Dethiosulfatarculus sandiegensis SPR: 13 reactions and 18 genes.
The model file names no subsystems; reactions are grouped by the subsystem or pathway that their identifiers have in BiGG, VMH, KEGG or MetaCyc, so a group may be only a fragment of its pathway.

- Cys-Gly + H2O -> L-Cysteine + Glycine in the cytosol. Alanyl aminopeptidase (cys-gly) (EC 3.4.13.18), encoded by WP_044347193.1.
- O-Acetyl-L-serine + Reduced thioredoxin + Thiosulfate <-> Acetate + L-Cysteine + H+ + Sulfite + Oxidized thioredoxin in the cytosol. Cysteine synthase  Thiosulfate (EC 2.5.1.47, 2.5.1.49, 4.2.99.8), encoded by WP_044352340.1.
- L-Cysteine + H2O -> Hydrogen sulfide + Ammonium + Pyruvate in the cytosol. Cysteine Desulfhydrase (EC 4.4.1.8), encoded by WP_044348774.1 or WP_044350149.1 or WP_044352361.1 or WP_044352954.1.
- O-Acetyl-L-serine + Hydrogen sulfide -> Acetate + L-Cysteine + H+ in the cytosol. Cysteine synthase (EC 2.5.1.65), encoded by WP_044347124.1 or WP_044347802.1 or WP_044348661.1 or WP_044352340.1.
- 2-Oxoglutarate + L-Cysteine <-> L-Glutamate + Mercaptopyruvate in the cytosol. Cysteine transaminase (EC 2.6.1.3), encoded by WP_044351590.1.
- O-Acetyl-L-serine + Hydrogen sulfide -> Acetate + L-Cysteine in the cytosol. Cysteine synthase (EC 2.5.1.47, 2.5.1.65), encoded by WP_044352340.1.
- 5 H+ + 3 NADPH + Sulfite -> 3 H2O + Hydrogen sulfide + 3 NADP+ in the cytosol. Sulfite reductase  NADPH2 (EC 1.8.1.2), no gene assigned.
- ATP + GTP + H2O + Sulfate -> Adenosine 5'-phosphosulfate + GDP + Phosphate + Diphosphate in the cytosol. Sulfate adenyltransferase (EC 2.7.7.4), encoded by WP_044346220.1.
- Adenosine 5'-phosphosulfate + ATP -> ADP + H+ + 3'-Phosphoadenylyl sulfate in the cytosol. Adenylyl-sulfate kinase (EC 2.7.1.25), encoded by WP_044347489.1 or WP_052515191.1.
- 3'-Phosphoadenylyl sulfate + Reduced thioredoxin -> 2 H+ + Adenosine 3',5'-bisphosphate + Sulfite + Oxidized thioredoxin in the cytosol. Phosphoadenylyl-sulfate reductase (thioredoxin) (EC 1.8.4.8), encoded by WP_044351751.1.
- H2O + Adenosine 3',5'-bisphosphate -> AMP + Phosphate in the cytosol. 3',5'-bisphosphate nucleotidase (EC 3.1.3.7), encoded by WP_044350603.1.
- Acetyl-CoA + L-Serine <-> O-Acetyl-L-serine + CoA in the cytosol. Serine O-acetyltransferase (EC 2.3.1.30), encoded by WP_052514866.1 or WP_052515285.1.
- O-Acetyl-L-serine + Thiosulfate -> Acetate + S-Sulfo-L-cysteine in the cytosol. O-acetyl-L-serine sulfhydrylase (EC 2.5.1.47), encoded by WP_044352340.1 or WP_052514666.1.

Genes: WP_044347489.1, WP_052515191.1, WP_044352340.1, WP_044347193.1, WP_044350603.1, WP_044348774.1, WP_044350149.1, WP_044352361.1, WP_044352954.1, WP_044347124.1, WP_044347802.1, WP_044348661.1, WP_044351590.1, WP_044351751.1, WP_044346220.1, WP_052514866.1, WP_052515285.1, WP_052514666.1

Subsystem: Cysteine Metabolism